Organism: Setaria viridis
Source: MapMan bin assignment (PLAZA 5.0)

Genes assigned to this bin (3):
- LOC117841618 (ubiquitin carboxyl-terminal hydrolase 2)
- LOC117856952 (ubiquitin carboxyl-terminal hydrolase 2)
- LOC117859530 (ubiquitin carboxyl-terminal hydrolase 2)

MapMan bin: Protein homeostasis > ubiquitin-proteasome system > ubiquitin-fold protein deconjugation > RUB deconjugation > deneddylase activities > hydrolase (UCH1/2)
Identifier: 19.2.3.3.2.1
Parent bin: Protein homeostasis > ubiquitin-proteasome system > ubiquitin-fold protein deconjugation > RUB deconjugation > deneddylase activities
